MapMan bin: Cell cycle organisation > germline development > gamete fusion
Species: Erigeron canadensis
Database: MapMan bin assignment (PLAZA 5.0)
Identifier: 13.7.2
Parent bin: Cell cycle organisation > germline development
Child terms with annotated genes: Cell cycle organisation > germline development > gamete fusion > gamete membrane fusogen (HAP2) (1); Cell cycle organisation > germline development > gamete fusion > gamete fusion factor (DMP8-9) (2); Cell cycle organisation > germline development > gamete fusion > gamete adhesion factor (GEX2) (1); Cell cycle organisation > germline development > gamete fusion > gamete interaction factor (EC1) (3)

Cell cycle organisation > germline development > gamete fusion > gamete membrane fusogen (HAP2) (1):
- ECA240G2378

Cell cycle organisation > germline development > gamete fusion > gamete fusion factor (DMP8-9) (2):
- ECA246G5301
- ECA233G2340

Cell cycle organisation > germline development > gamete fusion > gamete adhesion factor (GEX2) (1):
- ECA240G4151

Cell cycle organisation > germline development > gamete fusion > gamete interaction factor (EC1) (3):
- ECA238G2419
- ECA248G2798
- ECA247G3848
